UMP biosynthesis via salvage pathway in Enterobacter cloacae subsp. cloacae ATCC 13047

Class: Pyrimidine metabolism. Proteins placed by automatic annotation (unreviewed entries).

Sub-pathway: UMP from uridine
Step 1 of 1: uridine/cytidine kinase (EC 2.7.1.48). Genes: udk (ECL_03389, A0A0H3CM16)
  cytidine + ATP = CMP + ADP + H(+) [RHEA:24674]
  uridine + ATP = UMP + ADP + H(+) [RHEA:16825]

Sub-pathway: uracil from uridine (phosphorylase route)
Step 1 of 1: uridine phosphorylase (EC 2.4.2.3); pyrimidine-nucleoside phosphorylase (EC 2.4.2.2). Genes: ECL_04964 (A0A0H3CR68)
  uridine + phosphate = alpha-D-ribose 1-phosphate + uracil [RHEA:24388]

Sub-pathway: UMP from uracil
Step 1 of 1: uracil phosphoribosyltransferase (EC 2.4.2.9). Genes: upp (ECL_03788, A0A0H3CS07)
  UMP + diphosphate = 5-phospho-alpha-D-ribose 1-diphosphate + uracil [RHEA:13017]
